Organism: Flavobacterium sediminis. Proteins placed by automatic annotation (unreviewed entries).

Sub-pathway: pyridoxine 5'-phosphate from D-erythrose 4-phosphate
Step 3 of 5: phosphoserine transaminase (EC 2.6.1.52). Genes: serC (DI487_11845, A0A2U8QWP9)
  O-phospho-L-serine + 2-oxoglutarate = 3-phosphooxypyruvate + L-glutamate [RHEA:14329]
  4-(phosphooxy)-L-threonine + 2-oxoglutarate = (R)-3-hydroxy-2-oxo-4-phosphooxybutanoate + L-glutamate [RHEA:16573]
Step 5 of 5: pyridoxine 5'-phosphate synthase (EC 2.6.99.2). Genes: pdxJ (DI487_09150, A0A2U8QVT7)
  3-amino-2-oxopropyl phosphate + 1-deoxy-D-xylulose 5-phosphate = pyridoxine 5'-phosphate + phosphate + 2 H2O + H(+) [RHEA:15265]

Pathway: pyridoxine 5'-phosphate biosynthesis (cofactor biosynthesis) in Flavobacterium sediminis.
